A KEGG organism pathway
Organism: Streptomyces dengpaensis (Prokaryotes > Bacteria > Actinomycetota > Streptomyces)
Derived from the reference map by orthology, which does not show that the pathway is active here.

## Reactions
* Dolichyl phosphate D-mannose + [Protein]-L-serine => (Man)1 (Ser/Thr)1. Dolichyl phosphate D-mannose + [Protein]-L-serine <=> Dolichyl phosphate + G13027 (R07620, EC 2.4.1.109). Catalysed by dolichyl-phosphate-mannose-protein mannosyltransferase: C4B68_23360.

This pathway is Mannose type O-glycan biosynthesis - Streptomyces dengpaensis.
KEGG pathway sdx00515
Class: Metabolism > Glycan biosynthesis and metabolism

Biosynthesis of mammalian O-mannosyl glycans is initiated by the transfer of mannose from mannose-P-Dol to serine or threonine residue, followed by extensions with N-acetylglucosamine (GlcNAc) and galactose (Gal) to generate core M1, M2 and M3 glycans. Core M1 and M2 glycans can then be further attached by fucose residues, sialic acid terminals and sulfatded glucuroinc acid terminals. Core M3 glycan is involved in the synthesis of alpha-dystroglycan, a heavily glycosylated protein found in muscle and brain tissues. Core M3 glycan contains a tandem repeat of ribitol 5-phosphate (Rbo5P) and -alpha3-GlcA-beta3-Xyl- repeating structures. Defects of genes encoding core glycans and modified core M3 glycans are associated with various congenital diseases, such as muscular dystrophies caused by reduced O-mannosylation of alpha-dystroglycan in skeletal muscles.
